Pathway: Apoptosis - multiple species - Paralichthys olivaceus (Japanese flounder)
KEGG pathway pov04215
Organism: Paralichthys olivaceus (Japanese flounder) (Eukaryotes > Animals > Fishes > other Teleostei)
Genes are placed on KEGG's reference pathway by orthology. The organism may not use every step.
Class: Cellular Processes > Cell growth and death

Apoptosis is an evolutionarily conserved process used by multicellular organisms to developmentally regulate cell number or to eliminate cells that are potentially detrimental to the organism. The major players are caspases, caspase inhibitors, members of the Bcl-2 family of pro- and anti-apoptotic proteins and adaptors of the Ced-4/APAF-1 type. Mammals, by comparison with Caenorhabditis and Drosophila, exhibit highly complex extrinsic and intrinsic pathways for apoptosis induction. However, recent analyses of whole genome sequences from cnidarians (e.g. Hydra) suggest that the caspase and Bcl-2 families were already highly complex in cnidarians and that Caenorhabditis and Drosophila lost many of the genes involved in apoptosis.

## Interactions and regulation (reference wiring, genes placed by orthology)
* tnfrsf1a activates fadd.
* fadd activates casp10/casp8/109641073 [CASP8].
* casp10/casp8/109641073 [CASP8] activates casp7/109648155 [CASP7].
* bida/bcl2l11 inhibits bcl2b/bcl2l1/109645834 [BCL2L1].
* bcl2b/bcl2l1/109645834 [BCL2L1] inhibits baxa/109625138 [BAX]/109631661 [BAX].
* 109630137 [DIABLO]/109646396 [DIABLO] inhibits birc2 group (birc2, xiap, birc5a, birc5b).
* birc2 group inhibits casp9, casp7/109648155 [CASP7] and 109631395 [CASP3]/109639599 [CASP3].
* casp9 activates casp7/109648155 [CASP7] and 109631395 [CASP3]/109639599 [CASP3].
* 109628063 [HTRA2] inhibits birc2 group.
* septin4b/septin4a inhibits birc2 group.
* 109631327 [CYC]/109631651 [CYC]/109635887 [CYC] activates apaf1.
* apaf1 activates casp9.
* mapk10 group (mapk10, mapk9, mapk8b, mapk8a) indirectly activates apaf1.
* birc7 inhibits casp7/109648155 [CASP7].
* nradd/ngfra/ngfrb activates fadd.

## Genes
* apaf1 (109632693): apoptotic protease-activating factor 1 [K02084]
* 109625138: apoptosis regulator BAX-like [K02159]
* 109631661: apoptosis regulator BAX-like [K02159]
* baxa (109634241): apoptosis regulator BAX [K02159]
* bcl2b (109640281): apoptosis regulator Bcl-2 [K02161]
* 109631395: caspase-3-like [K02187; EC 3.4.22.56]
* 109639599: caspase-3-like [K02187; EC 3.4.22.56]
* fadd (109625113): FAS-associated death domain protein [K02373]
* boka (109625369): Bcl-2-related ovarian killer protein [K02561]
* bokb (109640298): Bcl-2-related ovarian killer protein [K02561]
* nradd (109633551): tumor necrosis factor receptor superfamily member 16 [K02583]
* ngfra (109633980): tumor necrosis factor receptor superfamily member 16 [K02583]
* ngfrb (109640682): tumor necrosis factor receptor superfamily member 16 [K02583]
* tnfrsf1a (109633293): tumor necrosis factor receptor superfamily member 1A [K03158]
* casp7 (109644782): caspase-7 [K04397; EC 3.4.22.60]
* 109648155: caspase-3-like [K04397; EC 3.4.22.60]
* casp10 (109631024): caspase-8-like [K04398; EC 3.4.22.61]
* casp8 (109637364): caspase-8-like isoform X1 [K04398; EC 3.4.22.61]
* 109641073: caspase-8-like [K04398; EC 3.4.22.61]
* casp9 (109630724): caspase-9 [K04399; EC 3.4.22.62]
* mapk10 (109626434): mitogen-activated protein kinase 10 [K04440; EC 2.7.11.24]
* mapk9 (109626552): mitogen-activated protein kinase 9-like [K04440; EC 2.7.11.24]
* mapk8b (109626878): mitogen-activated protein kinase 8 isoform X1 [K04440; EC 2.7.11.24]
* mapk8a (109633007): mitogen-activated protein kinase 8-like isoform X1 [K04440; EC 2.7.11.24]
* bcl2l1 (109630859): bcl-2-like protein 1 isoform X1 [K04570]
* 109645834: bcl-2-like protein 1 [K04570]
* xiap (109647059): E3 ubiquitin-protein ligase XIAP [K04725; EC 2.3.2.27]
* bida (109639913): BH3 interacting domain death agonist [K04726]
* becn1 (109626940): beclin-1 [K08334]
* 109628063: serine protease HTRA2, mitochondrial-like [K08669; EC 3.4.21.108]
* birc5a (109627178): baculoviral IAP repeat-containing protein 5.2-like [K08731]
* birc5b (109630673): baculoviral IAP repeat-containing protein 5.1-A-like [K08731]
* 109631327: cytochrome c [K08738]
* 109631651: cytochrome c [K08738]
* 109635887: cytochrome c [K08738]
* 109630137: diablo [K10522]
* 109646396: diablo [K10522]
* birc6 (109632450): baculoviral IAP repeat-containing protein 6 isoform X1 [K10586; EC 2.3.2.23]
* birc2 (109628681): baculoviral IAP repeat-containing protein 2-like isoform X1 [K16060]
* birc7 (109635115): baculoviral IAP repeat-containing protein 7-like [K16061]
* bcl2l11 (109645590): bcl-2-like protein 11 [K16341]
* septin4b (109630264): septin-5-like isoform X1 [K16943]
* septin4a (109635714): septin-5-like [K16943]
